Purine metabolism in Staphylococcus schleiferi
Subsystem of KBase model GCF_001188915.1, a genome-scale metabolic model of Staphylococcus schleiferi. It holds 54 reactions and 45 genes.
The model file names no subsystems; reactions are grouped by the subsystem or pathway that their identifiers have in BiGG, VMH, KEGG or MetaCyc, so a group may be only a fragment of its pathway.

- ATP + AMP + H+ ⇌ 2 ADP in the cytosol. ATP:AMP phosphotransferase (EC 2.7.4.3), encoded by RN70_RS03355.
- H+ + 5'-Phosphoribosyl-4-carboxy-5-aminoimidazole → CO2 + AIR in the cytosol. 1-(5-Phospho-D-ribosyl)-5-amino-4-imidazolecarboxylate carboxy-lyase (EC 4.1.1.21), encoded by (RN70_RS08880 and RN70_RS08885) or RN70_RS08880 or RN70_RS08885.
- ATP + 5'-Phosphoribosylformylglycinamidine ⇌ ADP + Phosphate + H+ + AIR in the cytosol. 2-(Formamido)-N1-(5-phosphoribosyl)acetamidine cyclo-ligase (ADP-forming) (EC 6.3.3.1), encoded by RN70_RS08850.
- GTP + trdrd → H2O + dGTP + trdox in the cytosol. 2'-Deoxyguanosine 5'-triphosphate:oxydized-thioredoxin 2'-oxidoreductase (EC 1.17.4.2), encoded by RN70_RS01700.
- ATP + dGDP ⇌ ADP + dGTP in the cytosol. ATP:dGDP phosphotransferase (EC 2.7.4.6), encoded by RN70_RS06580.
- 5-Hydroxy-2-oxo-4-ureido-2,5-dihydro-1H-imidazole-5-carboxylate → CO2 + (R)-Allantoin in the cytosol. rxn04457, no gene assigned.
- ATP + Deoxyguanosine ⇌ ADP + H+ + dGMP in the cytosol. ATP:deoxyguanosine 5'-phosphotransferase (EC 2.7.1.113), encoded by RN70_RS11180 and RN70_RS11175.
- ATP + H+ + dGMP ⇌ ADP + dGDP in the cytosol. ATP:(d)GMP phosphotransferase (EC 2.7.4.12, 2.7.4.8), encoded by RN70_RS08280.
- H2O + Adenosine ⇌ D-Ribose + Adenine in the cytosol. Adenosine ribohydrolase (EC 3.2.2.1, 3.2.2.7, 3.2.2.8), encoded by RN70_RS08925.
- H2O + Xanthosine ⇌ D-Ribose + XAN in the cytosol. Xanthosine ribohydrolase (EC 3.2.2.1, 3.2.2.8), encoded by RN70_RS08925.
- H2O + Inosine ⇌ D-Ribose + HYXN in the cytosol. Inosine ribohydrolase (EC 3.2.2.1, 3.2.2.2, 3.2.2.8), encoded by RN70_RS08925.
- H2O + Guanosine ⇌ D-Ribose + Guanine in the cytosol. Guanosine ribohydrolase (EC 3.2.2.1, 3.2.2.8), encoded by RN70_RS08925.
- Phosphate + Guanosine ⇌ Guanine + Ribose 1-phosphate in the cytosol. guanosine:phosphate alpha-D-ribosyltransferase (EC 2.4.2.1, 2.4.2.15), encoded by RN70_RS03700 and RN70_RS11960.
- PRPP + Guanine → PPi + H+ + GMP in the cytosol. GMP:diphosphate 5-phospho-alpha-D-ribosyltransferase (EC 2.4.2.22, 2.4.2.7, 2.4.2.8), encoded by RN70_RS11510.
- NADPH + 2 H+ + GMP → NADP + NH3 + IMP in the cytosol. inosine-5'-phosphate:NADP+ oxidoreductase (aminating) (EC 1.6.6.8, 1.7.1.7), encoded by RN70_RS07420.
- GTP + L-Aspartate + IMP → Phosphate + GDP + 2 H+ + Adenylosuccinate in the cytosol. IMP:L-aspartate ligase (GDP-forming) (EC 6.3.4.4), encoded by RN70_RS00095.
- Adenylosuccinate ⇌ AMP + Fumarate in the cytosol. N6-(1,2-dicarboxyethyl)AMP AMP-lyase (fumarate-forming) (EC 4.3.2.2), encoded by RN70_RS04395.
- SAICAR ⇌ H+ + Fumarate + AICAR in the cytosol. 1-(5'-Phosphoribosyl)-5-amino-4-(N-succinocarboxamide)-imidazole AMP-lyase (EC 4.3.2.2), encoded by RN70_RS04395.
- 10-Formyltetrahydrofolate + AICAR ⇌ Tetrahydrofolate + FAICAR in the cytosol. 10-Formyltetrahydrofolate:5'-phosphoribosyl-5-amino-4-imidazolecarboxamide formyltransferase (EC 2.1.2.3), encoded by RN70_RS08840.
- 10-Formyltetrahydrofolate + GAR ⇌ H+ + Tetrahydrofolate + N-Formyl-GAR in the cytosol. 10-Formyltetrahydrofolate:5'-phosphoribosylglycinamide formyltransferase (EC 2.1.2.2), encoded by RN70_RS08845.
- H2O + ATP + L-Glutamine + N-Formyl-GAR → ADP + Phosphate + L-Glutamate + H+ + 5'-Phosphoribosylformylglycinamidine in the cytosol. 5'-Phosphoribosylformylglycinamide:L-glutamine amido-ligase (ADP-forming) (EC 6.3.5.3), encoded by RN70_RS08870 and RN70_RS08860 and RN70_RS08865.
- H2O + IMP ⇌ FAICAR in the cytosol. IMP 1,2-hydrolase (decyclizing) (EC 2.1.2.3, 3.5.4.10), encoded by RN70_RS08840.
- H2O + NAD + IMP ⇌ NADH + H+ + XMP in the cytosol. IMP:NAD+ oxidoreductase (EC 1.1.1.205), encoded by RN70_RS12030.
- ATP + NH3 + XMP → PPi + AMP + 3 H+ + GMP in the cytosol. Xanthosine-5'-phosphate:ammonia ligase (AMP-forming) (EC 6.3.4.1, 6.3.5.2), no gene assigned.
- ATP + H+ + GMP ⇌ ADP + GDP in the cytosol. ATP:GMP phosphotransferase (EC 2.7.4.8), encoded by RN70_RS08280.
- Phosphate + Deoxyguanosine ⇌ Guanine + deoxyribose-1-phosphate in the cytosol. Deoxyguanosine:orthophosphate ribosyltransferase (EC 2.4.2.1, 2.4.2.4), encoded by RN70_RS03700 and RN70_RS11960.
- Phosphate + Deoxyadenosine ⇌ Adenine + deoxyribose-1-phosphate in the cytosol. Deoxyadenosine:orthophosphate ribosyltransferase (EC 2.4.2.1), encoded by RN70_RS03700 and RN70_RS11960.
- PRPP + Adenine → PPi + AMP + H+ in the cytosol. AMP:diphosphate phospho-D-ribosyltransferase (EC 2.4.2.7, 2.4.2.8), encoded by RN70_RS05790.
- Phosphate + Adenosine ⇌ Adenine + Ribose 1-phosphate in the cytosol. Adenosine:phosphate alpha-D-ribosyltransferase (EC 2.4.2.1), encoded by RN70_RS03700 and RN70_RS11960.
- Phosphate + Inosine ⇌ HYXN + Ribose 1-phosphate in the cytosol. inosine:phosphate alpha-D-ribosyltransferase (EC 2.4.2.1, 2.4.2.15), encoded by RN70_RS03700 and RN70_RS11960.
- PRPP + HYXN → PPi + H+ + IMP in the cytosol. IMP:diphosphate phospho-D-ribosyltransferase (EC 2.4.2.8), encoded by RN70_RS11510.
- Phosphate + Deoxyinosine ⇌ HYXN + deoxyribose-1-phosphate in the cytosol. Deoxyinosine:orthophosphate ribosyltransferase (EC 2.4.2.1, 2.4.2.4), encoded by RN70_RS03700 and RN70_RS11960.
- Phosphate + Xanthosine ⇌ XAN + Ribose 1-phosphate in the cytosol. Xanthosine:orthophosphate ribosyltransferase (EC 2.4.2.-, 2.4.2.1), encoded by RN70_RS03700 and RN70_RS11960.
- PRPP + XAN → PPi + H+ + XMP in the cytosol. XMP:pyrophosphate phosphoribosyltransferase (EC 2.4.2.22, 2.4.2.8), encoded by RN70_RS11510 or RN70_RS12040.
- H2O + L-Glutamine + PRPP → PPi + L-Glutamate + H+ + 5-Phosphoribosylamine in the cytosol. 5-phosphoribosylamine:diphosphate phospho-alpha-D-ribosyltransferase (glutamate-amidating) (EC 2.4.2.14), encoded by RN70_RS08855.
- ATP + Glycine + 5-Phosphoribosylamine → ADP + Phosphate + H+ + GAR in the cytosol. 5-Phospho-D-ribosylamine:glycine ligase (ADP-forming) (EC 6.3.4.13), encoded by RN70_RS08835.
- ATP + GDP ⇌ ADP + GTP in the cytosol. ATP:GDP phosphotransferase (EC 2.7.4.6), encoded by RN70_RS06580.
- ATP + L-Aspartate + 5'-Phosphoribosyl-4-carboxy-5-aminoimidazole → ADP + Phosphate + H+ + SAICAR in the cytosol. 1-(5-Phosphoribosyl)-5-amino-4-carboxyimidazole:L-aspartate ligase (ADP-forming) (EC 6.3.2.6), encoded by RN70_RS08875.
- ATP + IDP ⇌ ADP + ITP in the cytosol. ATP:IDP phosphotransferase (EC 2.7.4.6), encoded by RN70_RS06580.
- H2O + ADPribose → AMP + 2 H+ + ribose-5-phosphate in the cytosol. ADPribose ribophosphohydrolase (EC 3.6.1.-, 3.6.1.13, 3.6.1.21), encoded by RN70_RS06460.
- ATP + Deoxyadenosine ⇌ ADP + H+ + dAMP in the cytosol. ATP:deoxyadenosine 5'-phosphotransferase (EC 2.7.1.76), encoded by RN70_RS11180 and RN70_RS11175.
- ATP + H+ + dAMP ⇌ ADP + dADP in the cytosol. ATP:dAMP phosphotransferase (EC 2.7.4.11, 2.7.4.3), encoded by RN70_RS03355.
- ATP + dADP ⇌ ADP + dATP in the cytosol. ATP:dADP phosphotransferase (EC 2.7.4.6), encoded by RN70_RS06580.
- ADP + trdrd → H2O + dADP + trdox in the cytosol. 2'-Deoxyadenosine 5'-diphosphate:oxidized-thioredoxin 2'-oxidoreductase (EC 1.17.4.1), encoded by RN70_RS10345 and RN70_RS10340 and RN70_RS10350.
- ATP + GTP ⇌ AMP + 2 H+ + Guanosine 5'-triphosphate,3'-diphosphate in the cytosol. ATP:GTP 3'-diphosphotransferase (EC 2.7.6.5), encoded by RN70_RS05795 or RN70_RS09270.
- ATP → PPi + H+ + cAMP in the cytosol. ATP diphosphate-lyase (cyclizing; 3',5'-cyclic-AMP-forming) (EC 4.6.1.1), encoded by RN70_RS09280 or RN70_RS09280.
- H2O + 2 H+ + Urea → CO2 + 2 NH3 in the cytosol. Urea amidohydrolase (EC 3.5.1.5), encoded by (RN70_RS02130 and RN70_RS02125 and RN70_RS02135) or (RN70_RS12215 and RN70_RS12205 and RN70_RS12210 and RN70_RS12200).
- H2O + 2',3'-Cyclic AMP → H+ + 3'-AMP in the cytosol. 2',3'-Cyclic AMP 3'-nucleotidohydrolase (EC 3.1.4.16), encoded by RN70_RS09140.
- H2O + 2',3'-Cyclic GMP → H+ + Gp in the cytosol. 2',3'-Cyclic GMP 3'-nucleotidohydrolase (EC 3.1.4.16), encoded by RN70_RS09140.
- GDP + trdrd → H2O + dGDP + trdox in the cytosol. 2'-Deoxyguanosine 5'-diphosphate:oxidized-thioredoxin 2'-oxidoreductase (EC 1.17.4.1), encoded by RN70_RS10345 and RN70_RS10340 and RN70_RS10350.
- ATP + CO2 + NH3 ⇌ ADP + 2 H+ + Carbamoylphosphate in the cytosol. ATP:carbamate phosphotransferase (EC 2.7.2.2), encoded by RN70_RS00645 and RN70_RS00855.
- H2O + H+ + Deoxyadenosine → NH3 + Deoxyinosine in the cytosol. Deoxyadenosine aminohydrolase (EC 3.5.4.4), encoded by RN70_RS12110.
- H2O + H+ + Adenosine → NH3 + Inosine in the cytosol. Adenosine aminohydrolase (EC 3.5.4.4), encoded by RN70_RS12110.
- ATP + trdrd → H2O + dATP + trdox in the cytosol. 2'-Deoxyadenosine 5'-triphosphate:oxydized-thioredoxin 2'-oxidoreductase (EC 1.17.4.2), encoded by RN70_RS01700.